MapMan bin: Cytoskeleton organisation > plastid movement > actin filament-bundling factor (THRUMIN)
Species: Ananas comosus
Database: MapMan bin assignment (PLAZA 5.0)
Identifier: 20.5.3
Parent bin: Cytoskeleton organisation > plastid movement

Genes assigned to this bin (1):
- LOC109716838 (uncharacterized LOC109716838)
